Path2Models BMID000000141889: Chloroalkane and chloroalkene degradation
Organism: Leishmania braziliensis MHOM/BR/75/M2904
3 reactions and 1 gene.
The model assigns no subsystems; reactions are grouped by the KEGG pathway of their KEGG reaction, so a group may be only a fragment of its pathway. Arrows are two-way because the pipeline did not curate directions.

reaction | equation | compartment | EC | gene rule | PMID
R05237 | H2O + trans-3-Chloroallyl aldehyde ⇌ 2 H(+) + 3-chloroacrylate | intracellular | 1.2.1.3 | LBRM_25_1100 | -
R05238 | H2O + cis-3-Chloroallyl aldehyde ⇌ 2 H(+) + cis-3-Chloroacrylic acid | intracellular | 1.2.1.3 | LBRM_25_1100 | -
Chloroacetaldehyde:NAD+ oxidoreductase | 2 H(+) + NADH(2-) + chloroacetate ⇌ chloroacetaldehyde + H2O + NAD(+) | intracellular | 1.2.1.-, 1.2.1.3 | LBRM_25_1100 | -